Protein homeostasis > autophagy > initiation complex > accessory component ATG13
Durio zibethinus, MapMan bin assignment (PLAZA 5.0)

Identifier: 19.3.1.2
Parent bin: Protein homeostasis > autophagy > initiation complex

Genes assigned to this bin (4):
- Duzib068G0135
- Duzib147G0500
- Duzib187G1918
- Duzib264G0061
